Organism: Corynebacterium comes. Proteins placed by automatic annotation (unreviewed entries).

Sub-pathway: D-glyceraldehyde 3-phosphate and beta-D-fructose 6-phosphate from D-ribose 5-phosphate and D-xylulose 5-phosphate (non-oxidative stage)
Step 2 of 3: transaldolase (EC 2.2.1.2). Genes: tal (CETAM_06985, A0A6B8WD27)
  D-sedoheptulose 7-phosphate + D-glyceraldehyde 3-phosphate = D-erythrose 4-phosphate + beta-D-fructose 6-phosphate [RHEA:17053]

Sub-pathway: D-ribulose 5-phosphate from D-glucose 6-phosphate (oxidative stage)
Step 1 of 3: glucose-6-phosphate dehydrogenase (NADP(+)) (EC 1.1.1.49); glucose-6-phosphate dehydrogenase [NAD(P)(+)] (EC 1.1.1.363). Genes: zwf (CETAM_06990, A0A6B8VNF3)
  D-glucose 6-phosphate + NADP(+) = 6-phospho-D-glucono-1,5-lactone + NADPH + H(+) [RHEA:15841]
Step 2 of 3: 6-phosphogluconolactonase (EC 3.1.1.31). Genes: pgl (CETAM_07000, A0A6B8VX15)
  6-phospho-D-glucono-1,5-lactone + H2O = 6-phospho-D-gluconate + H(+) [RHEA:12556]
Step 3 of 3: phosphogluconate dehydrogenase (NADP(+)-dependent, decarboxylating) (EC 1.1.1.44). Genes: gndA (CETAM_06495, A0A6B8VWT1)
  6-phospho-D-gluconate + NADP(+) = D-ribulose 5-phosphate + CO2 + NADPH [RHEA:10116]

Pathway: pentose phosphate pathway (carbohydrate degradation) in Corynebacterium comes.
